HAT1 targets
Arabidopsis thaliana, PlantRegMap

Transcription factor gene: AT4G17460
Family: HD-ZIP
Product: Homeobox-leucine zipper protein 4 (HB-4) / HD-ZIP protein
Method: promoter motif matches that lie in conserved elements or pass the FunTFBS conservation filter

Targets with a functional binding site (FunTFBS) (9):
AT1G23770, AT2G19410, AT5G38170, AT3G01190, AT5G58790, AT1G32585, AT1G66480, AT3G08490, AT5G10750

Targets with a motif in a conserved element (94):
5-FCL, ABCG18, AIF1, AT1G05650, AT1G06840, AT1G13490, AT1G15090, AT1G17232, AT1G22480, AT1G23530, AT1G24600, AT1G26218, AT1G29090, AT1G31130, AT1G35330, AT1G44608, AT1G48280, AT1G48540, AT1G53935, AT1G61667, AT1G63010, AT1G70470, AT1G72510, AT1G77960, AT2G07785,
AT2G16450, AT2G19340, AT2G26490, AT2G34050, AT2G34060, AT2G34620, AT2G37400, AT2G38790, AT2G44198, AT2G44200, AT3G14395, AT3G28310, AT3G45940, AT3G50640, AT3G50780, AT3G53560, AT3G54530, AT3G61420, AT3G61763, AT4G00232, AT4G10490, AT4G19829, AT4G26005, AT4G31530, AT4G38060,
AT4G38710, AT5G08520, AT5G12880, AT5G14090, AT5G28491, AT5G38160, AT5G41310, AT5G47930, AT5G57960, AT5G57970, AT5G67220, ATMG01275, AtSPO22, CKL6, DFD, DRNL, FRUCT5, GATA29, GLIP2, GT2, HB-2, HVA22G, HXK1, IRX14-L, MYB17,
MYB90, NOGC1, PAP17, petA, PUT1, PXMT1, RALFL15, RBOHD, RGP1, rpoC2, RPS15, SEOa, SK32, SLK2, TCP5, TET6, U60.1F, VIP2, VPS37-1
